EMBL GEMs Jiangella alkaliphila DSM 45079: Transport, extracellular
Organism: Jiangella alkaliphila DSM 45079
27 reactions and 17 genes.
The model file names no subsystems; reactions are grouped by the subsystem or pathway that their identifiers have in BiGG, VMH, KEGG or MetaCyc, so a group may be only a fragment of its pathway.

- Acetaldehyde [extracellular space] ⇌ Acetaldehyde [cytosol]. Acetaldehyde reversible transport, spontaneous (no gene).
- N-Acetylneuraminate [extracellular space] + H+ [extracellular space] → N-Acetylneuraminate [cytosol] + H+ [cytosol]. N-acetylneuraminate proton symport, encoded by WP_046769781.1.
- L-Arginine [extracellular space] ⇌ L-Arginine [cytosol]. ARGtiDF, encoded by WP_046769090.1.
- Benzoate [extracellular space] ⇌ Benzoate [cytosol]. Benzoate transport (diffusion), spontaneous (no gene).
- Succinate [cytosol] + Citrate [extracellular space] → Citrate [cytosol] + Succinate [extracellular space]. Citrate transport via succinate antiport, no gene assigned.
- CO2 [extracellular space] ⇌ CO2 [cytosol]. CO2 transporter via diffusion, spontaneous (no gene).
- Carbon monoxide [cytosol] ⇌ Carbon monoxide [extracellular space]. CO transporter via diffusion, no gene assigned.
- ATP [cytosol] + H2O [cytosol] + Deoxyribose [extracellular space] → ADP [cytosol] + H+ [cytosol] + Phosphate [cytosol] + Deoxyribose [cytosol]. Deoxyribose transport via ABC system, no gene assigned.
- Ethanolamine [extracellular space] ⇌ Ethanolamine [cytosol]. Ethanolamine transport via diffusion  extracellular, no gene assigned.
- L-Fucose [extracellular space] + H+ [extracellular space] ⇌ L-Fucose [cytosol] + H+ [cytosol]. L-fucose transport via proton symport, no gene assigned.
- D-Glucose [extracellular space] + H+ [extracellular space] → D-Glucose [cytosol] + H+ [cytosol]. D-glucose transport in via proton symport, encoded by WP_046771268.1.
- D-Glyceraldehyde [extracellular space] ⇌ D-Glyceraldehyde [cytosol]. Glyceraldehyde facilitated diffusion, encoded by WP_046769741.1 or WP_052762938.1.
- Glycerol [cytosol] ⇌ Glycerol [extracellular space]. Glycerol transport via channel, encoded by WP_046769741.1 or WP_046770469.1 or WP_052762938.1.
- Guanine [extracellular space] + H+ [extracellular space] → Guanine [cytosol] + H+ [cytosol]. Guanine reversible transport via proton symport, encoded by WP_046770193.1.
- H2O [extracellular space] ⇌ H2O [cytosol]. H2O transport via diffusion, spontaneous (no gene).
- Hydrogen sulfide [extracellular space] ⇌ Hydrogen sulfide [cytosol]. H2St, spontaneous (no gene).
- H+ [extracellular space] + Hypoxanthine [extracellular space] → H+ [cytosol] + Hypoxanthine [cytosol]. Hypoxanthine reversible transport via proton symport, encoded by WP_046770193.1.
- H+ [extracellular space] + Potassium [extracellular space] → H+ [cytosol] + Potassium [cytosol]. Potassium reversible transport  via proton symport, encoded by WP_046767709.1 or WP_082155430.1 or (WP_082155429.1 and WP_082155430.1).
- L-Lysine [extracellular space] ⇌ L-Lysine [cytosol]. LYStiDF, encoded by WP_046769090.1.
- Sodium [cytosol] + H+ [extracellular space] → H+ [cytosol] + Sodium [extracellular space]. Sodium proton antiporter  HNA is 11, encoded by WP_046768344.1 or WP_046769494.1 or WP_046771617.1 or WP_082155039.1.
- Ammonium [extracellular space] ⇌ Ammonium [cytosol]. Ammonia reversible transport, encoded by WP_082154969.1 (can also be spontaneous).
- Nitric oxide [extracellular space] ⇌ Nitric oxide [cytosol]. NO transport (diffusion), no gene assigned.
- O2 [extracellular space] ⇌ O2 [cytosol]. O2 transport  diffusion, spontaneous (no gene).
- Ornithine [extracellular space] ⇌ Ornithine [cytosol]. Ornithine transport via diffusion, encoded by WP_046769090.1.
- H+ [extracellular space] + Phosphate [extracellular space] ⇌ H+ [cytosol] + Phosphate [cytosol]. Phosphate reversible transport via symport, encoded by WP_046768315.1.
- H+ [extracellular space] + (R)-Pantothenate [extracellular space] ⇌ H+ [cytosol] + (R)-Pantothenate [cytosol]. Pantothenate reversible transport via proton symport, encoded by WP_046766487.1.
- Urea [extracellular space] ⇌ Urea [cytosol]. Urea transport via facilitate diffusion, encoded by WP_046769741.1 or WP_052762938.1.